# Glycerophospholipid metabolism - Orcinus orca (killer whale)
KEGG pathway oor00564
Organism: Orcinus orca (killer whale) (Eukaryotes > Animals > Mammals > Artiodactyla)
The steps and any description are KEGG's general ones. This genome's genes are matched to them by orthology.
Class: Metabolism > Lipid metabolism

[Phosphatidylcholine (PC) biosynthesis, choline => PC (module M00090, complete in this genome)]
1. Choline => Choline phosphate. ATP + Choline <=> ADP + Choline phosphate (R01021, EC 2.7.1.32). Catalysed by choline/ethanolamine kinase: CHKA (101269820), CHKB (101269991).
2. Choline phosphate => CDP-choline. CTP + Choline phosphate <=> Diphosphate + CDP-choline (R01890, EC 2.7.7.15). Catalysed by choline-phosphate cytidylyltransferase: PCYT1A (101274783), PCYT1B (101289130).
3. CDP-choline => Phosphatidylcholine. CDP-choline + 1,2-Diacyl-sn-glycerol <=> CMP + Phosphatidylcholine (R01321, EC 2.7.8.2). Catalysed by diacylglycerol cholinephosphotransferase: CHPT1 (101272174); choline/ethanolamine phosphotransferase: CEPT1 (101285127).

[Phosphatidylcholine (PC) biosynthesis, PE => PC (module M00091, complete in this genome)]
1. Phosphatidylethanolamine => Phosphatidyl-N-methylethanolamine. S-Adenosyl-L-methionine + Phosphatidylethanolamine <=> S-Adenosyl-L-homocysteine + Phosphatidyl-N-methylethanolamine (R02056, EC 2.1.1.17). Catalysed by phosphatidylethanolamine/phosphatidyl-N-methylethanolamine N-methyltransferase: PEMT (101278054).
2. Phosphatidyl-N-methylethanolamine => Phosphatidyl-N-dimethylethanolamine. S-Adenosyl-L-methionine + Phosphatidyl-N-methylethanolamine <=> S-Adenosyl-L-homocysteine + Phosphatidyl-N-dimethylethanolamine (R03424, EC 2.1.1.71). Catalysed by phosphatidylethanolamine/phosphatidyl-N-methylethanolamine N-methyltransferase: PEMT.
3. Phosphatidyl-N-dimethylethanolamine => Phosphatidylcholine. S-Adenosyl-L-methionine + Phosphatidyl-N-dimethylethanolamine <=> S-Adenosyl-L-homocysteine + Phosphatidylcholine (R01320, EC 2.1.1.71). Catalysed by phosphatidylethanolamine/phosphatidyl-N-methylethanolamine N-methyltransferase: PEMT.

[Phosphatidylethanolamine (PE) biosynthesis, ethanolamine => PE (module M00092, complete in this genome)]
1. Ethanolamine => Ethanolamine phosphate. ATP + Ethanolamine <=> ADP + Ethanolamine phosphate (R01468, EC 2.7.1.82). Catalysed by ethanolamine kinase: ETNK1 (101284242), ETNK2 (101284460); choline/ethanolamine kinase: CHKA, CHKB.
2. Ethanolamine phosphate => CDP-ethanolamine. CTP + Ethanolamine phosphate <=> Diphosphate + CDP-ethanolamine (R02038, EC 2.7.7.14). Catalysed by ethanolamine-phosphate cytidylyltransferase: PCYT2 (101276023).
3. CDP-ethanolamine => Phosphatidylethanolamine. CDP-ethanolamine + 1,2-Diacyl-sn-glycerol <=> CMP + Phosphatidylethanolamine (R02057, EC 2.7.8.1). Catalysed by ethanolaminephosphotransferase: 101286679, SELENOI (101287625); choline/ethanolamine phosphotransferase: CEPT1.

[Phosphatidylethanolamine (PE) biosynthesis, PA => PS => PE (module M00093, partly present)]
1. Phosphatidate => CDP-diacylglycerol. CTP + Phosphatidate <=> Diphosphate + CDP-diacylglycerol (R01799, EC 2.7.7.41). Catalysed by phosphatidate cytidylyltransferase: CDS1 (101279450), CDS2 (101288240).
2. CDP-diacylglycerol => Phosphatidylserine. Reaction R01800. No gene is listed for this step.
3. Phosphatidylserine => Phosphatidylethanolamine. Phosphatidylserine <=> Phosphatidylethanolamine + CO2 (R02055, EC 4.1.1.65). Catalysed by phosphatidylserine decarboxylase: PISD (101269849).

[Further reactions]
  Choline => Acetylcholine. Acetyl-CoA + Choline <=> CoA + Acetylcholine (R01023, EC 2.3.1.6). Catalysed by choline O-acetyltransferase: CHAT (101288890).
  Acetylcholine => Choline. Acetylcholine + H2O <=> Choline + Acetate (R01026, EC 3.1.1.7). Catalysed by acetylcholinesterase: ACHE (101274257).
  Choline phosphate => Choline. Choline phosphate + H2O <=> Choline + Orthophosphate (R06871, EC 3.1.3.75). Catalysed by phosphoethanolamine/phosphocholine phosphatase: PHOSPHO1 (101284285).
  Phosphatidylcholine => Phosphatidate. Phosphatidylcholine + H2O <=> Phosphatidate + Choline (R01310, EC 3.1.4.4). Catalysed by phospholipase D1/2: PLD2 (101278706), PLD1 (101284082); phospholipase D3/4: PLD3 (101270872), PLD4 (101276131).
  Phosphatidate => 1,2-Diacyl-sn-glycerol. Phosphatidate + H2O <=> 1,2-Diacyl-sn-glycerol + Orthophosphate (R02239, EC 3.1.3.4). Catalysed by phospholipid phosphatase: PLPP3 (101269638), PLPP2 (101281392), PLPP1 (101285196); phosphatidate phosphatase LPIN: LPIN3 (101281905), LPIN1 (101288155), LPIN2 (101288744); diacylglycerol diphosphate phosphatase / phosphatidate phosphatase: PLPP4 (101272919), PLPP5 (101283303).
  1,2-Diacyl-sn-glycerol => Phosphatidate. ATP + 1,2-Diacyl-sn-glycerol <=> ADP + Phosphatidate (R02240, EC 2.7.1.107). Catalysed by diacylglycerol kinase (ATP): DGKQ (101269279), DGKA (101269394), DGKB (101270091), DGKE (101273624), DGKD (101278269), DGKK (101278272), DGKG (101281765), DGKI (101284087), DGKH (101284254), DGKZ (101285234).
  Phosphatidylcholine => 1-Acyl-sn-glycero-3-phosphocholine. Phosphatidylcholine + H2O <=> 1-Acyl-sn-glycero-3-phosphocholine + Fatty acid (R01315, EC 3.1.1.4). Catalysed by secretory phospholipase A2: PLA2G12B (101269636), 101271114, 101271361, PLA2G2F (101271607), PLA2G3 (101274156), PLA2G1B (101282600), PLA2G12A (101284911), 101285862, 101289960; phospholipase B1, membrane-associated: PLB1 (101277000); cytosolic phospholipase A2: PLA2G4F (101269805), PLA2G4E (101270052), PLA2G4A (101270543), PLA2G4D (101286206), PLA2G4B (117195357); calcium-independent phospholipase A2: PLA2G6 (101277123); HRAS-like suppressor 3: 101288356.
  1-Acyl-sn-glycero-3-phosphocholine => Phosphatidylcholine. Acyl-CoA + 1-Acyl-sn-glycero-3-phosphocholine <=> CoA + Phosphatidylcholine (R01318, EC 2.3.1.23). Catalysed by lysophosphatidylcholine acyltransferase / lyso-PAF acetyltransferase: LPCAT2 (101275731), LPCAT1 (101288915), 101289522; lysophospholipid acyltransferase: LPCAT4 (101271933); lysophospholipid acyltransferase 5: LPCAT3 (101290229).
  Phosphatidylcholine => 2-Acyl-sn-glycero-3-phosphocholine. Phosphatidylcholine + H2O <=> 2-Acyl-sn-glycero-3-phosphocholine + Fatty acid (R01316, EC 3.1.1.32). Catalysed by HRAS-like suppressor 3: 101288356.
  Phosphatidylcholine => 1-Acyl-sn-glycero-3-phosphocholine. Phosphatidylcholine + Sterol <=> 1-Acyl-sn-glycero-3-phosphocholine + Steryl ester (R02114, EC 2.3.1.43). Catalysed by lecithin-cholesterol acyltransferase: LCAT (101284170).
  1-Acyl-sn-glycero-3-phosphocholine => sn-Glycero-3-phosphocholine. 1-Acyl-sn-glycero-3-phosphocholine + H2O <=> sn-Glycero-3-phosphocholine + Fatty acid (R02746, EC 3.1.1.5). Catalysed by lysophospholipase I: LYPLA1 (101282584), 101287398; lysophospholipase III: PLA2G15 (101285949); phospholipase B1, membrane-associated: PLB1; lysophospholipid hydrolase: PNPLA6 (101284185).
  sn-Glycero-3-phosphocholine => sn-Glycerol 3-phosphate + Choline. sn-Glycero-3-phosphocholine + H2O <=> Choline + sn-Glycerol 3-phosphate (R01030, EC 3.1.4.2). Catalysed by glycerophosphocholine phosphodiesterase GPCPD1: GPCPD1 (101289006).
  sn-Glycerol 3-phosphate <=> Glycerone phosphate. sn-Glycerol 3-phosphate + NAD+ <=> Glycerone phosphate + NADH + H+ (R00842, EC 1.1.1.8). Catalysed by glycerol-3-phosphate dehydrogenase (NAD+): GPD1L (101269579), 101277550, GPD1 (101284095).
  Glycerone phosphate => Acylglycerone phosphate. Acyl-CoA + Glycerone phosphate <=> CoA + Acylglycerone phosphate (R01013, EC 2.3.1.42). Catalysed by glyceronephosphate O-acyltransferase: GNPAT (101283114).
  1-Acyl-sn-glycerol 3-phosphate => Phosphatidate. Phosphatidate + CoA <=> 1-Acyl-sn-glycerol 3-phosphate + Acyl-CoA (R02241, EC 2.3.1.51). Catalysed by lysophosphatidate acyltransferase: AGPAT1 (101277978), AGPAT2 (101283053); lysocardiolipin and lysophospholipid acyltransferase: LCLAT1 (101283486); lysophospholipid acyltransferase 1/2: MBOAT1 (101269637), MBOAT2 (101273874); lysophosphatidic acid acyltransferase / lysophosphatidylinositol acyltransferase: AGPAT3 (101283458), 101286051; lysophosphatidiate acyltransferase: AGPAT5 (101284197).
  sn-Glycerol 3-phosphate <=> Glycerone phosphate. sn-Glycerol 3-phosphate + FAD <=> Glycerone phosphate + FADH2 (R00848, EC 1.1.5.3). Catalysed by glycerol-3-phosphate dehydrogenase: GPD2 (101287409).
  sn-Glycerol 3-phosphate => 1-Acyl-sn-glycerol 3-phosphate. sn-Glycerol 3-phosphate + Acyl-CoA <=> 1-Acyl-sn-glycerol 3-phosphate + CoA (R00851, EC 2.3.1.15). Catalysed by glycerol-3-phosphate O-acyltransferase 1/2: GPAM (101270016), GPAT2 (101270310); glycerol-3-phosphate O-acyltransferase 3/4: GPAT3 (101282359), GPAT4 (101284379).
  CDP-glycerol => sn-Glycerol 3-phosphate. CDP-glycerol + H2O <=> CMP + sn-Glycerol 3-phosphate (R00855, EC 3.6.1.16). Catalysed by manganese-dependent ADP-ribose/CDP-alcohol diphosphatase: ADPRM (101271746).
  Phosphatidylcholine => Phosphatidylserine. Phosphatidylcholine + L-Serine <=> Phosphatidylserine + Choline (R07377). Catalysed by phosphatidylserine synthase 1: PTDSS1 (101282742).
  Phosphatidylserine => 2-Acyl-sn-glycero-3-phosphoserine. Phosphatidylserine + H2O <=> 2-Acyl-sn-glycero-3-phosphoserine + Fatty acid (R04034, EC 3.1.1.111, 3.1.1.32). Catalysed by phosphatidylserine sn-1 acylhydrolase: PLA1A (101281354); HRAS-like suppressor 3: 101288356.
  2-Acyl-sn-glycero-3-phosphocholine => sn-Glycero-3-phosphocholine. 2-Acyl-sn-glycero-3-phosphocholine + H2O <=> sn-Glycero-3-phosphocholine + Fatty acid (R02747, EC 3.1.1.5). Catalysed by lysophospholipase II: LYPLA2 (101288111); phospholipase B1, membrane-associated: PLB1; lysophospholipid hydrolase: PNPLA6.
  Phosphatidylethanolamine => Phosphatidate. Phosphatidylethanolamine + H2O <=> Ethanolamine + Phosphatidate (R02051, EC 3.1.4.4). Catalysed by phospholipase D1/2: PLD2, PLD1; phospholipase D3/4: PLD3, PLD4.
  Phosphatidylethanolamine => Ethanolamine phosphate + 1,2-Diacyl-sn-glycerol. Phosphatidylethanolamine + H2O <=> 1,2-Diacyl-sn-glycerol + Ethanolamine phosphate (R02052, EC 3.1.4.62). Catalysed by sphingomyelin synthase / ceramide phosphoethanolamine synthase / phosphatidylethanolamine phospholipase C: SGMS1 (101278460), SGMS2 (101288900).
  Ethanolamine phosphate => Acetaldehyde. Ethanolamine phosphate + H2O <=> Acetaldehyde + Ammonia + Orthophosphate (R00748, EC 4.2.3.2). Catalysed by ethanolamine-phosphate phospho-lyase: ETNPPL (101286361).
  Ethanolamine phosphate => Ethanolamine. Ethanolamine phosphate + H2O <=> Ethanolamine + Orthophosphate (R06870, EC 3.1.3.75). Catalysed by phosphoethanolamine/phosphocholine phosphatase: PHOSPHO1.
  Phosphatidylethanolamine => 1-Acyl-sn-glycero-3-phosphoethanolamine. Phosphatidylethanolamine + H2O <=> 1-Acyl-sn-glycero-3-phosphoethanolamine + Fatty acid (R02053, EC 3.1.1.4). Catalysed by secretory phospholipase A2: PLA2G12B, 101271114, 101271361, PLA2G2F, PLA2G3, PLA2G1B, PLA2G12A, 101285862, 101289960; phospholipase B1, membrane-associated: PLB1; cytosolic phospholipase A2: PLA2G4F, PLA2G4E, PLA2G4A, PLA2G4D, PLA2G4B; calcium-independent phospholipase A2: PLA2G6; HRAS-like suppressor 3: 101288356.
  1-Acyl-sn-glycero-3-phosphoethanolamine => sn-Glycero-3-phosphoethanolamine. 1-Acyl-sn-glycero-3-phosphoethanolamine + H2O <=> Fatty acid + sn-Glycero-3-phosphoethanolamine (R03416, EC 3.1.1.5). Catalysed by lysophospholipase I: LYPLA1, 101287398; phospholipase B1, membrane-associated: PLB1; lysophospholipid hydrolase: PNPLA6.
  sn-Glycero-3-phosphoethanolamine => Ethanolamine + sn-Glycerol 3-phosphate. sn-Glycero-3-phosphoethanolamine + H2O <=> Ethanolamine + sn-Glycerol 3-phosphate (R01470, EC 3.1.4.2). Catalysed by glycerophosphocholine phosphodiesterase GPCPD1: GPCPD1.
  1-Acyl-sn-glycero-3-phosphoethanolamine => Phosphatidylethanolamine. Phosphatidylethanolamine + CoA <=> 1-Acyl-sn-glycero-3-phosphoethanolamine + Acyl-CoA (R04480, EC 2.3.1.23). Catalysed by lysophospholipid acyltransferase: LPCAT4; lysophospholipid acyltransferase 5: LPCAT3; lysophospholipid acyltransferase 1/2: MBOAT1, MBOAT2.
  Phosphatidylethanolamine => 2-Acyl-sn-glycero-3-phosphoethanolamine. Phosphatidylethanolamine + H2O <=> 2-Acyl-sn-glycero-3-phosphoethanolamine + Fatty acid (R02054, EC 3.1.1.32). Catalysed by HRAS-like suppressor 3: 101288356.
  2-Acyl-sn-glycero-3-phosphoethanolamine => sn-Glycero-3-phosphoethanolamine. 2-Acyl-sn-glycero-3-phosphoethanolamine + H2O <=> Fatty acid + sn-Glycero-3-phosphoethanolamine (R03417, EC 3.1.1.5). Catalysed by lysophospholipase II: LYPLA2; phospholipase B1, membrane-associated: PLB1; lysophospholipid hydrolase: PNPLA6.
  Phosphatidylethanolamine => Phosphatidylserine. Phosphatidylethanolamine + L-Serine <=> Phosphatidylserine + Ethanolamine (R07376, EC 2.7.8.29). Catalysed by phosphatidylserine synthase 2: PTDSS2 (101278674).
  CDP-diacylglycerol => Phosphatidylglycerophosphate. CDP-diacylglycerol + sn-Glycerol 3-phosphate <=> CMP + Phosphatidylglycerophosphate (R01801, EC 2.7.8.5). Catalysed by CDP-diacylglycerol---glycerol-3-phosphate 3-phosphatidyltransferase: PGS1 (101285366).
  CDP-diacylglycerol + Phosphatidylglycerol => Cardiolipin. Phosphatidylglycerol + CDP-diacylglycerol <=> Cardiolipin + CMP (R02030, EC 2.7.8.41). Catalysed by cardiolipin synthase (CMP-forming): CRLS1 (101269323).
  Monolysocardiolipin => Cardiolipin. Acyl-CoA + Monolysocardiolipin <=> CoA + Cardiolipin (R09037, EC 2.3.1.-). Catalysed by monolysocardiolipin acyltransferase: TAFAZZIN (101274662); lysocardiolipin and lysophospholipid acyltransferase: LCLAT1.
  CDP-diacylglycerol => 1-Phosphatidyl-D-myo-inositol. CDP-diacylglycerol + myo-Inositol <=> CMP + 1-Phosphatidyl-D-myo-inositol (R01802, EC 2.7.8.11). Catalysed by CDP-diacylglycerol--inositol 3-phosphatidyltransferase: CDIPT (101274420), 101279929.
  1-Acylglycerophosphoinositol => 1-Phosphatidyl-D-myo-inositol. Acyl-CoA + 1-Acylglycerophosphoinositol <=> CoA + 1-Phosphatidyl-D-myo-inositol (R09034, EC 2.3.1.-). Catalysed by lysocardiolipin and lysophospholipid acyltransferase: LCLAT1; lysophospholipid acyltransferase 7: MBOAT7 (101274171); lysophosphatidic acid acyltransferase / lysophosphatidylinositol acyltransferase: AGPAT3, 101286051.
  1-Acyl-sn-glycero-3-phosphoserine => Phosphatidylserine. Acyl-CoA + 1-Acyl-sn-glycero-3-phosphoserine <=> CoA + Phosphatidylserine (R09035, EC 2.3.1.-). Catalysed by lysophospholipid acyltransferase: LPCAT4; lysophospholipid acyltransferase 5: LPCAT3; lysophospholipid acyltransferase 1/2: MBOAT1, MBOAT2.
  1-Acyl-sn-glycero-3-phosphoglycerol => Phosphatidylglycerol. Acyl-CoA + 1-Acyl-sn-glycero-3-phosphoglycerol <=> CoA + Phosphatidylglycerol (R09036, EC 2.3.1.-). Catalysed by lysophosphatidylcholine acyltransferase / lyso-PAF acetyltransferase: LPCAT2, LPCAT1, 101289522; lysophospholipid acyltransferase: LPCAT4; lysocardiolipin and lysophospholipid acyltransferase: LCLAT1; lysophosphatidylglycerol acyltransferase 1: LPGAT1 (101278662).

[Compounds on the reference map, across all species]
Acyl-CoA; L-Serine; Acetaldehyde; sn-Glycerol 3-phosphate; Glycerone phosphate; Choline; Phosphatidylcholine; Ethanolamine; CDP-diacylglycerol; CDP-choline; Phosphatidylglycerol; Ethanolamine phosphate; Phosphatidylethanolamine; Phosphatidate; CDP-glycerol; CDP-ethanolamine; Choline phosphate; sn-Glycerol 1-phosphate; 1,2-Diacyl-sn-glycerol; sn-Glycero-3-phosphocholine; 1-Acyl-sn-glycerol 3-phosphate; 1-Phosphatidyl-D-myo-inositol; N-Methylethanolamine phosphate; sn-Glycero-3-phosphoethanolamine; Phosphatidyl-N-methylethanolamine; Acetylcholine; Phosphatidylserine; Acylglycerone phosphate; 1-Acylglycerophosphoinositol; L-Serine-phosphoethanolamine; Phosphatidylglycerophosphate; 2-Acyl-sn-glycerol 3-phosphate; 1-Acyl-sn-glycero-3-phosphocholine; 2-Acyl-sn-glycero-3-phosphocholine; Phosphatidyl-N-dimethylethanolamine; 1-Acyl-sn-glycero-3-phosphoethanolamine; 3-(O-Geranylgeranyl)-sn-glycerol 1-phosphate; 2,3-Bis-(O-geranylgeranyl)-sn-glycerol 1-phosphate; 2-Acyl-sn-glycero-3-phosphoethanolamine; 2-Acyl-sn-glycero-3-phosphoserine; Aminoacyl-phosphatidylglycerol; Cardiolipin; Triethanolamine; Diethanolamine; Phosphodimethylethanolamine; CDP-2,3-bis-(O-geranylgeranyl)-sn-glycerol; 1-Acyl-sn-glycero-3-phosphoserine; 1-Acyl-sn-glycero-3-phosphoglycerol; Monolysocardiolipin; Diacylglycerylhomoserine; Diacylglyceryl-N,N,N-trimethylhomoserine; 2,3-Bis-(O-geranylgeranyl)-sn-glycero-1-phospho-L-serine; 2,3-Bis-(O-phytanyl)-sn-glycerol 1-phosphate; Heptaprenylglyceryl phosphate; Heptaprenylglycerol; Diacetylheptaprenylglycerol

[Modules complete in this genome]
  Phosphatidylcholine (PC) biosynthesis, choline => PC (M00090)
  Phosphatidylcholine (PC) biosynthesis, PE => PC (M00091)
  Phosphatidylethanolamine (PE) biosynthesis, ethanolamine => PE (M00092)

[Related pathways]
  Glycolysis / Gluconeogenesis; Glycine, serine and threonine metabolism; Glycerolipid metabolism; Inositol phosphate metabolism; Glycosylphosphatidylinositol (GPI)-anchor biosynthesis; Ether lipid metabolism; Pyruvate metabolism
